A KEGG organism pathway
Organism: Cronobacter muytjensii (Prokaryotes > Bacteria > Enterobacteria > Cronobacter)
Projected from a reference pathway through KEGG orthologs, so not all of it need apply to this organism.

Reactions:
- Digalactosylceramide => Galactosylceramide. Digalactosylceramide + H2O <=> Galactosylceramide + D-Galactose (R04019, EC 3.2.1.22). Catalysed by alpha-galactosidase: AFK63_17760.
- Sulfatide => Galactosylceramide. Sulfatide + H2O <=> Galactosylceramide + Sulfate (R04856, EC 3.1.6.1). Catalysed by arylsulfatase: AFK63_11330.
- Lactosylceramide => Glucosylceramide. Lactosylceramide + H2O <=> Glucosylceramide + D-Galactose (R03355, EC 3.2.1.23). Catalysed by beta-galactosidase: lacZ (AFK63_14170).
- Gangliotriaosylceramide-II3 sulfate => Lactosylceramide sulfate. Gangliotriaosylceramide-II3 sulfate + H2O <=> Lactosylceramide sulfate + N-Acetyl-D-galactosamine (R12963, EC 3.2.1.52). Catalysed by hexosaminidase: AFK63_12700.
- Globoside => alpha-D-Galactosyl-(1->4)-beta-D-galactosyl-(1->4)-beta-D-glucosyl-(1<->1)-ceramide. alpha-D-Galactosyl-(1->4)-beta-D-galactosyl-(1->4)-beta-D-glucosyl-(1<->1)-ceramide + N-Acetyl-D-galactosamine <=> Globoside + H2O (R04184, EC 3.2.1.52). Catalysed by hexosaminidase: AFK63_12700.
- alpha-D-Galactosyl-(1->4)-beta-D-galactosyl-(1->4)-beta-D-glucosyl-(1<->1)-ceramide => Lactosylceramide. alpha-D-Galactosyl-(1->4)-beta-D-galactosyl-(1->4)-beta-D-glucosyl-(1<->1)-ceramide + H2O <=> D-Galactose + Lactosylceramide (R03618, EC 3.2.1.22). Catalysed by alpha-galactosidase: AFK63_17760.
- N-Acetyl-D-galactosaminyl-(N-acetylneuraminyl)-D-galactosyl-D-glucosylceramide => GM3. N-Acetyl-D-galactosaminyl-(N-acetylneuraminyl)-D-galactosyl-D-glucosylceramide + H2O <=> GM3 + N-Acetyl-D-galactosamine (R04586, EC 3.2.1.52). Catalysed by hexosaminidase: AFK63_12700.
- GA2 => Lactosylceramide. GA2 + H2O <=> Lactosylceramide + N-Acetyl-D-galactosamine (R03492, EC 3.2.1.52). Catalysed by hexosaminidase: AFK63_12700.

The pathway described above: Sphingolipid metabolism - Cronobacter muytjensii
KEGG pathway cmw00600
Class: Metabolism > Lipid metabolism
